Purine salvage in Jeotgalicoccus saudimassiliensis 13MG44

Genome GCF_000756715.1 (Bacilli); 3 of 5 orthologous groups present.

- DeoD, Purine-nucleoside phosphorylase (COG0813; EC 2.4.2.1): RZ44_RS04330 (WP_035808879.1, 237 aa)
  (1) a purine D-ribonucleoside + phosphate = a purine nucleobase + alpha-D-ribose 1-phosphate. (2) a purine 2'-deoxy-D-ribonucleoside + phosphate = a purine nucleobase + 2-deoxy-alpha-D-ribose 1-phosphate
- Apt, Adenine/guanine phosphoribosyltransferases (COG0503; EC 2.4.2.7): RZ44_RS03330 (WP_035808474.1, 172 aa), RZ44_RS08590 (WP_035810416.1, 276 aa), RZ44_RS10150 (WP_035811031.1, 193 aa)
  AMP + diphosphate = 5-phospho-alpha-D-ribose 1-diphosphate + adenine
- HptA, Hypoxanthine-guanine phosphoribosyltransferase (COG0634; EC 2.4.2.8): RZ44_RS08655 (WP_035811693.1, 178 aa)
  IMP + diphosphate = hypoxanthine + 5-phospho-alpha-D-ribose 1-diphosphate
Not found in this genome: XapA (COG0005), Hpt1 (COG2236)
